Glycerol degradation via glycerol kinase pathway in Kiloniella litopenaei

Class: Polyol metabolism. Proteins placed by automatic annotation (unreviewed entries).

Sub-pathway: sn-glycerol 3-phosphate from glycerol
Step 1 of 1: glycerol kinase (EC 2.7.1.30). Genes: glpK (WH95_06030, A0A0M2RC10)
  glycerol + ATP = sn-glycerol 3-phosphate + ADP + H(+) [RHEA:21644]
